Organism: Parazoarcus communis. Proteins placed by automatic annotation (unreviewed entries).

Sub-pathway: 3-deoxy-D-manno-octulosonate from D-ribulose 5-phosphate
Step 2 of 3: 3-deoxy-8-phosphooctulonate synthase (EC 2.5.1.55). Genes: kdsA (CEW83_01285, A0A2U8GKH8)
  D-arabinose 5-phosphate + phosphoenolpyruvate + H2O = 3-deoxy-alpha-D-manno-2-octulosonate-8-phosphate + phosphate [RHEA:14053]

Pathway: 3-deoxy-D-manno-octulosonate biosynthesis (carbohydrate biosynthesis) in Parazoarcus communis.
